Organism: Paenibacillus nanensis. Proteins placed by automatic annotation (unreviewed entries).

Sub-pathway: D-ribose 5-phosphate from beta-D-ribopyranose
Step 2 of 2: ribokinase (EC 2.7.1.15). Genes: rbsK (D3P08_16825, A0A3A1USV4), rbsK (D3P08_17320, A0A3A1V103)
  D-ribose + ATP = D-ribose 5-phosphate + ADP + H(+) [RHEA:13697]

Pathway: D-ribose degradation (carbohydrate metabolism) in Paenibacillus nanensis.
